Organism: Gracilinema caldarium DSM 7334, genome GCF_000219725.1 (Spirochaetota); 1 of 4 orthologous groups of one pathway present.

- TamB, Autotransporter translocation and assembly protein TamB (COG2911): SPICA_RS06845 (WP_083819875.1, 1460 aa)
Not found in this genome: FhaC (COG2831), Hia (COG5295), EstA (COG5571)

Pathway or system: Type V secretion system.
